Purine biosynthesis in Isoalcanivorax pacificus W11-5

Genome GCF_000299335.2 (Gammaproteobacteria); 17 of 20 orthologous groups present.

- PurF, Glutamine phosphoribosylpyrophosphate amidotransferase (COG0034; EC 2.4.2.14): S7S_RS08300 (WP_008735948.1, 509 aa)
- PurD, Phosphoribosylamine-glycine ligase (COG0151; EC 6.3.4.13): S7S_RS14050 (WP_008734028.1, 427 aa)
- PurN, Folate-dependent phosphoribosylglycinamide formyltransferase (COG0299; EC 2.1.2.2): S7S_RS11655 (WP_008736975.1, 235 aa)
- PurT, Formate-dependent phosphoribosylglycinamide formyltransferase (COG0027; EC 2.1.2.-): S7S_RS04100 (WP_008738032.1, 395 aa)
- PurU, Formyltetrahydrofolate hydrolase (COG0788; EC 3.5.1.10): S7S_RS11010 (WP_008737236.1, 296 aa)
- PurL1, Phosphoribosylformylglycinamidine (FGAM) synthase, synthetase domain (COG0046; EC 6.3.5.3): S7S_RS04115 (WP_008738028.1, 1294 aa)
- PurL2, Phosphoribosylformylglycinamidine (FGAM) synthase, glutamine amidotransferase domain (COG0047; EC 6.3.5.3): S7S_RS04115 (WP_008738028.1, 1294 aa)
- PurM, Phosphoribosylaminoimidazole (AIR) synthetase (COG0150; EC 6.3.3.1): S7S_RS11650 (WP_008736977.1, 345 aa)
- PurK, Phosphoribosylaminoimidazole carboxylase (NCAIR synthetase) (COG0026; EC 6.3.4.18): S7S_RS16365 (WP_052269270.1, 349 aa)
- PurE, Phosphoribosylcarboxyaminoimidazole (NCAIR) mutase (COG0041; EC 5.4.99.18): S7S_RS16360 (WP_041026024.1, 164 aa)
- PurC, Phosphoribosylaminoimidazole-succinocarboxamide (SAICAR) synthase (COG0152; EC 6.3.2.6): S7S_RS06445 (WP_008739851.1, 238 aa)
- PurB, Adenylosuccinate lyase (COG0015; EC 4.3.2.2): S7S_RS08925 (WP_008737633.1, 455 aa), S7S_RS16460 (WP_238582907.1, 417 aa)
- PurH, Phosphoribosylaminoimidazolecarboxamide formyltransferase (AICAR transformylase) (COG0138; EC 2.1.2.3): S7S_RS14045 (WP_008734030.1, 522 aa)
- PurA, Adenylosuccinate synthase (COG0104; EC 6.3.4.4): S7S_RS15805 (WP_008733413.1, 432 aa)
- GuaB, IMP dehydrogenase/GMP reductase (COG0516; EC 1.1.1.205): S7S_RS03825 (WP_008738148.1, 489 aa)
- GuaA1, GMP synthase, glutamine amidotransferase domain (COG0518; EC 6.3.5.2): S7S_RS03830 (WP_008738146.1, 523 aa), S7S_RS11285 (WP_008737120.1, 241 aa), S7S_RS16830 (WP_008733061.1, 234 aa)
- GuaA2, GMP synthase, PP-ATPase domain/subunit (COG0519; EC 6.3.5.2): S7S_RS03830 (WP_008738146.1, 523 aa)
Not found in this genome: PurS (COG1828), PurP (COG1759), PurO (COG3363)
